Threonine biosynthesis in Sulfuriroseicoccus oceanibius T37

Genome GCF_010681825.2 (Verrucomicrobiota); 3 of 3 orthologous groups present.

- ThrB, Homoserine kinase (COG0083; EC 2.7.1.39): G3M56_RS05330 (WP_164364215.1, 292 aa)
  L-homoserine + ATP = O-phospho-L-homoserine + ADP + H(+)
- SrkA, Homoserine kinase (COG2334; EC 2.7.1.39): G3M56_RS06305 (WP_235203621.1, 379 aa), G3M56_RS12695 (WP_164365134.1, 367 aa)
  L-homoserine + ATP = O-phospho-L-homoserine + ADP + H(+)
- ThrC, Threonine synthase (COG0498; EC 4.2.3.1): G3M56_RS10635 (WP_164362137.1, 365 aa)
  O-phospho-L-homoserine + H2O = L-threonine + phosphate
